Organism: Blautia wexlerae. Proteins placed by automatic annotation (unreviewed entries).

Sub-pathway: 7,8-diaminononanoate from 8-amino-7-oxononanoate (SAM route)
Step 1 of 1: adenosylmethionine--8-amino-7-oxononanoate transaminase (EC 2.6.1.62). Genes: bioA (BWLFYP14_02329, A0A564WW06)
  (8S)-8-amino-7-oxononanoate + S-adenosyl-L-methionine = S-adenosyl-4-methylsulfanyl-2-oxobutanoate + (7R,8S)-7,8-diammoniononanoate [RHEA:16861]

Sub-pathway: biotin from 7,8-diaminononanoate
Step 1 of 2: dethiobiotin synthase (EC 6.3.3.3). Genes: bioD1 (BWLFYP14_02328, A0A564WU12)
  (7R,8S)-7,8-diammoniononanoate + CO2 + ATP = (4R,5S)-dethiobiotin + ADP + phosphate + 3 H(+) [RHEA:15805]
  (7R,8S)-8-amino-7-(carboxyamino)nonanoate + ATP = (4R,5S)-dethiobiotin + ADP + phosphate + H(+) [RHEA:63684]
Step 2 of 2: biotin synthase (EC 2.8.1.6). Genes: bioB_1 (BWLFYP14_02327, A0A564WUG3)
  (4R,5S)-dethiobiotin + (sulfur carrier)-SH + 2 reduced [2Fe-2S]-[ferredoxin] + 2 S-adenosyl-L-methionine = (sulfur carrier)-H + biotin + 2 5'-deoxyadenosine + 2 L-methionine + 2 oxidized [2Fe-2S]-[ferredoxin] [RHEA:22060]

Pathway: biotin biosynthesis (cofactor biosynthesis) in Blautia wexlerae.
